Urate degradation in Actinoplanes teichomyceticus

Class: Purine metabolism. Proteins placed by automatic annotation (unreviewed entries).

Sub-pathway: (S)-allantoin from urate
Step 1 of 3: factor independent urate hydroxylase (EC 1.7.3.3). Genes: FHX34_104593 (A0A561VRR9)
  urate + O2 + H2O = 5-hydroxyisourate + H2O2 [RHEA:21368]
